Organism: Saccharopolyspora spinosa. Proteins placed by automatic annotation (unreviewed entries).

Sub-pathway: L-homoserine from L-aspartate
Step 1 of 3: aspartate kinase (EC 2.7.2.4). Genes: A8926_1304 (A0A2N3XSW8), A8926_8073 (A0A2N3YAD6)
  L-aspartate + ATP = 4-phospho-L-aspartate + ADP [RHEA:23776]
Step 2 of 3: aspartate-semialdehyde dehydrogenase (EC 1.2.1.11). Genes: asd (A8926_1305, A0A2N3XT33)
  L-aspartate 4-semialdehyde + phosphate + NADP(+) = 4-phospho-L-aspartate + NADPH + H(+) [RHEA:24284]
Step 3 of 3: homoserine dehydrogenase (EC 1.1.1.3). Genes: A8926_7986 (A0A2N3YA36)
  L-homoserine + NAD(+) = L-aspartate 4-semialdehyde + NADH + H(+) [RHEA:15757]
  L-homoserine + NADP(+) = L-aspartate 4-semialdehyde + NADPH + H(+) [RHEA:15761]
Step 3 of 3: homoserine dehydrogenase (EC 1.1.1.3). Genes: A8926_7058 (A0A2N3Y7L7)
  L-homoserine + NADP(+) = L-aspartate 4-semialdehyde + NADPH + H(+) [RHEA:15761]

Sub-pathway: L-methionine from L-homocysteine (MetE route)
Step 1 of 1: 5-methyltetrahydropteroyltriglutamate--homocysteine S-methyltransferase (EC 2.1.1.14). Genes: metE (A8926_4607, A0A2N3Y1F2), metE (A8926_4998, A0A2N3Y2E7)
  5-methyltetrahydropteroyltri-L-glutamate + L-homocysteine = tetrahydropteroyltri-L-glutamate + L-methionine [RHEA:21196]

Sub-pathway: L-methionine from L-homocysteine (MetH route)
Step 1 of 1: methionine synthase (EC 2.1.1.13). Genes: A8926_5710 (A0A2N3Y477), A8926_7060 (A0A2N3Y7S7)
  (6S)-5-methyl-5,6,7,8-tetrahydrofolate + L-homocysteine = (6S)-5,6,7,8-tetrahydrofolate + L-methionine [RHEA:11172]

Pathway: L-methionine biosynthesis via de novo pathway (amino-acid biosynthesis) in Saccharopolyspora spinosa.
